One subsystem of 138851.4 (emmamglass/ProbioticsAndWomensHealth), a genome-scale metabolic model of Treponema parvum: 3 reactions and 3 genes.
The model file names no subsystems; reactions are grouped by the subsystem or pathway that their identifiers have in BiGG, VMH, KEGG or MetaCyc, so a group may be only a fragment of its pathway.
Gene identifiers with a prefix, such as lacy:A4V08_23825, appear to be sequence matches in KEGG and can belong to other species.

- 4-Carboxymuconolactone + H+ → 3-oxoadipate-enol-lactone + CO2 in the cytosol. 4-Carboxymuconolactone carboxy-lyase (EC 4.1.1.44), encoded by lacy:A4V08_23825.
- Parapyruvate ⇌ 2 Pyruvate in the cytosol. 4-Hydroxy-4-Methyl-2-Oxoglutarate Pyruvate-Lyase (Pyruvate-Forming) (EC 4.1.3.17), encoded by mik:FOE78_04560 or cbol:CGC65_04125.
- 4-Carboxy-4-hydroxy-2-oxoadipate ⇌ Pyruvate + Oxaloacetate in the cytosol. 4-Carboxy-4-Hydroxy-2-Oxoadipate Oxaloacetate-Lyase (Pyruvate-Forming) (EC 4.1.3.17), encoded by mik:FOE78_04560 or cbol:CGC65_04125.

Genes: lacy:A4V08_23825, mik:FOE78_04560, cbol:CGC65_04125

Subsystem: Benzoate degradation